Organism: Panicum hallii
Source: MapMan bin assignment (PLAZA 5.0)

Genes assigned to this bin (1):
- Pahal.1G249400

MapMan bin: Multi-process regulation > phosphatidylinositol and inositol phosphate system > biosynthesis > inositol phosphate kinase activities > inositol polyphosphate multikinase (IPK2)
Identifier: 27.5.1.5.2
Parent bin: Multi-process regulation > phosphatidylinositol and inositol phosphate system > biosynthesis > inositol phosphate kinase activities
